L-arabinose degradation via L-ribulose in Paenibacillus sambharensis

Class: Carbohydrate degradation. Proteins placed by automatic annotation (unreviewed entries).

Sub-pathway: D-xylulose 5-phosphate from L-arabinose (bacterial route)
Step 1 of 3: L-arabinose isomerase (EC 5.3.1.4). Genes: araA (DNH61_24455, A0A2W1L4T1)
  beta-L-arabinopyranose = L-ribulose [RHEA:14821]
Step 2 of 3: ribulokinase (EC 2.7.1.16). Genes: araB (DNH61_24460, A0A2W1LN29)
  L-ribulose + ATP = L-ribulose 5-phosphate + ADP + H(+) [RHEA:22072]
  D-ribulose + ATP = D-ribulose 5-phosphate + ADP + H(+) [RHEA:17601]
